Gastric cancer - Microtus oregoni (creeping vole)
KEGG pathway morg05226
Organism: Microtus oregoni (creeping vole) (Eukaryotes > Animals > Mammals > Rodents)
Genes are placed on KEGG's reference pathway by orthology. The organism may not use every step.
Class: Human Diseases > Cancer: specific types

## Interactions and regulation (reference wiring, genes placed by orthology)
  Key: -> activation, -| inhibition, => induced expression, =| repressed expression, --- binding, -+- dissociation, ..> indirect effect, -/- lost interaction, ... state change.
  Cdx2 => Muc2; Cdh17; Reg4; 121434645 [ABCB1] group (121434645 [ABCB1], 121434724 [ABCB1], 121458758 [ABCB1], 121458881 [ABCB1])
  Cdx2 =| Shh
  Wnt1 group (Wnt1, Wnt2b, Wnt2, Wnt3, Wnt3a, Wnt4, Wnt5b, Wnt5a, Wnt6, Wnt7b, Wnt7a, Wnt8b, Wnt9b, Wnt9a, Wnt10b, Wnt10a, Wnt16, 121442954 [WNT8], 121453656 [WNT8], 121450881 [WNT11], 121459039 [WNT11]) -> the complex of Lrp6/Lrp5 + Fzd2 group (Fzd2, Fzd3, Fzd4, Fzd5, Fzd8, Fzd6, Fzd9, Fzd10, 121434768 [FZD1_7], 121445141 [FZD1_7], 121458637 [FZD1_7], 121458999 [FZD1_7])
  Fzd2 group -> Dvl2 group (Dvl2, Dvl3, 121443553 [DVL], 121448306 [DVL])
  Dvl2 group --- Frat1/Frat2
  Dvl2 group -| Gsk3b
  the complex of Axin1/Axin2 + Apc2/121443013 [APC]/121453526 [APC] + Gsk3b -| the complex of Csnk1a1/121445287 [CSNK1A] + Ctnnb1 (phosphorylation)
  Ctnnb1 -> Tcf7 group (Tcf7, Tcf7l1, Tcf7l2, Lef1)
  Tcf7 group => Myc; Ccnd1/121457865 [CCND1]
  Retinoate/9-cis-Retinoic acid -> the complex of Rarb + Rxra/Rxrb/Rxrg (missing interaction)
  Tp53 -/- Cdkn1a; Gadd45a group (Gadd45a, Gadd45b, 121444490 [GADD45], 121453354 [GADD45]); Bax; Bak1; Ddb2/121437682 [DDB2]; Polk
  Egf -> the complex of 121442379 [ERBB2]/121456320 [ERBB2] + Egfr
  the complex of 121442379 [ERBB2]/121456320 [ERBB2] + Egfr -> Shc1 group (Shc1, Shc2, Shc4, 121445583 [SHC1], 121445378 [SHC3], 121453450 [SHC3]); Pik3ca group (Pik3ca, Pik3cb, Pik3r1, Pik3r2, 121441780 [PIK3CA_B_D], 121448116 [PIK3CA_B_D], 121448002 [PIK3R1_2_3])
  Shc1 group -> Grb2/121463365 [GRB2]
  Grb2/121463365 [GRB2] -> Sos1/Sos2
  Sos1/Sos2 -> Hras/Kras/Nras
  Hras/Kras/Nras -> Raf1/121435346 [BRAF]/121463309 [BRAF]
  Raf1/121435346 [BRAF]/121463309 [BRAF] -> Map2k1/Map2k2 (phosphorylation)
  Map2k1/Map2k2 -> Mapk3/Mapk1 (phosphorylation)
  Pik3ca group -> Phosphatidylinositol-3,4,5-trisphosphate
  Phosphatidylinositol-3,4,5-trisphosphate -> Akt1/Akt3/Akt2
  Akt1/Akt3/Akt2 -> Mtor/121448014 [MTOR] (indirect effect)
  Akt1/Akt3/Akt2 -| Tp53 (phosphorylation)
  Tp53 -| Bcl2
  Mtor/121448014 [MTOR] -> Rps6kb2/Rps6kb1
  Tert/121463282 [TERT] -> DNA
  Tgfb1/Tgfb2/Tgfb3 -> the complex of Tgfbr1 + Tgfbr2
  the complex of Tgfbr1 + Tgfbr2 -/- Smad2/Smad3
  Smad2/Smad3 --- Smad4
  Smad2/Smad3 => Cdkn1a (missing interaction)
  Cdkn1b -| the complex of Ccne1/Ccne2 + Cdk2 (missing interaction)
  the complex of Ccne1/Ccne2 + Cdk2 phosphorylates Rb1
  Rb1 -+- E2f1/E2f2/E2f3
  Cdh1 --- Ctnna3 group (Ctnna3, Ctnna2, 121442927 [CTNNA], 121453178 [CTNNA]); Jup
  Cdh1 --- Ctnnb1 (missing interaction)
  121434777 [HGF]/121459077 [HGF] -> Met
  Met -> Grb2/121463365 [GRB2]; Gab1
  Gab1 -> Pik3ca group
  Akt1/Akt3/Akt2 -| Gsk3b
  Fgf1 group (Fgf1, Fgf2, Fgf6, Fgf5, Fgf19, Fgf21, Fgf23, 121445340 [FGF1], 121457611 [FGF], 121458067 [FGF19]) -> Fgfr2
  Fgfr2 -> Grb2/121463365 [GRB2]; Gab1
  Tert/121463282 [TERT] -> DNA
  Tp53 => Cdkn1a; Gadd45a group; Bax; Bak1; Ddb2/121437682 [DDB2]; Polk (missing interaction)

## Genes
  Wnt2b (121437971): protein Wnt-2b [K00182]
  Wnt2 (121463415): protein Wnt-2 [K00182]
  Wnt3 (121436221): proto-oncogene Wnt-3 [K00312]
  Wnt3a (121457172): protein Wnt-3a [K00312]
  Wnt4 (121448785): protein Wnt-4 [K00408]
  Wnt5b (121435324): protein Wnt-5b [K00444]
  Wnt5a (121455289): protein Wnt-5a isoform X1 [K00444]
  Wnt6 (121447393): protein Wnt-6 isoform X1 [K00445]
  Wnt7b (121461270): protein Wnt-7b isoform X1 [K00572]
  Wnt7a (121465932): protein Wnt-7a isoform X1 [K00572]
  121442954: protein Wnt-8a-like [K00714]
  121453656: protein Wnt-8a [K00714]
  Wnt8b (121454090): protein Wnt-8b [K00714]
  121441780: phosphatidylinositol 4,5-bisphosphate 3-kinase catalytic subunit delta isoform-like [K00922; EC 2.7.1.153]
  121448116: phosphatidylinositol 4,5-bisphosphate 3-kinase catalytic subunit delta isoform isoform X1 [K00922; EC 2.7.1.153]
  Pik3ca (121453059): phosphatidylinositol 4,5-bisphosphate 3-kinase catalytic subunit alpha isoform [K00922; EC 2.7.1.153]
  Pik3cb (121464321): phosphatidylinositol 4,5-bisphosphate 3-kinase catalytic subunit beta isoform isoform X1 [K00922; EC 2.7.1.153]
  Wnt9b (121436027): protein Wnt-9b [K01064]
  Wnt9a (121456099): protein Wnt-9a [K01064]
  Wnt10b (121441477): protein Wnt-10b [K01357]
  Wnt10a (121447471): protein Wnt-10a [K01357]
  121450881: protein Wnt-11 isoform X1 [K01384]
  121459039: protein Wnt-11 isoform X1 [K01384]
  Wnt16 (121463445): protein Wnt-16 [K01558]
  121443013: adenomatous polyposis coli protein-like isoform X1 [K02085]
  121453526: adenomatous polyposis coli protein isoform X1 [K02085]
  Apc2 (121459412): adenomatous polyposis coli protein 2 isoform X1 [K02085]
  Ctnnb1 (121464283): catenin beta-1 [K02105]
  Axin1 (121463835): axin-1 isoform X1 [K02157]
  Bax (121449799): apoptosis regulator BAX isoform X1 [K02159]
  Bcl2 (121445969): apoptosis regulator Bcl-2 [K02161]
  Cdk2 (121464192): cyclin-dependent kinase 2 isoform X1 [K02206; EC 2.7.11.22]
  Fzd2 (121436322): frizzled-2 [K02235]
  Fzd3 (121458839): frizzled-3 isoform X1 [K02329]
  121443553: segment polarity protein dishevelled homolog DVL-1 isoform X1 [K02353]
  121448306: segment polarity protein dishevelled homolog DVL-1 isoform X1 [K02353]
  Dvl2 (121456540): segment polarity protein dishevelled homolog DVL-2 [K02353]
  Dvl3 (121464917): segment polarity protein dishevelled homolog DVL-3 isoform X1 [K02353]
  Fzd4 (121446844): frizzled-4 [K02354]
  Fzd5 (121433430): frizzled-5 [K02375]
  Fzd8 (121447041): frizzled-8 [K02375]
  Fzd6 (121437706): frizzled-6 [K02376]
  121434768: frizzled-1 [K02432]
  121445141: frizzled-7 [K02432]
  121458637: frizzled-7 [K02432]
  121458999: frizzled-1 [K02432]
  Tcf7 (121456269): transcription factor 7 isoform X1 [K02620]
  121448002: phosphatidylinositol 3-kinase regulatory subunit gamma isoform X1 [K02649]
  Pik3r1 (121455952): phosphatidylinositol 3-kinase regulatory subunit alpha isoform X1 [K02649]
  Pik3r2 (121462841): phosphatidylinositol 3-kinase regulatory subunit beta [K02649]
  Hras (121458090): GTPase HRas [K02833]
  Fzd9 (121446230): frizzled-9 [K02842]
  Fzd10 (121446467): frizzled-10 [K02842]
  Lrp6 (121433838): low-density lipoprotein receptor-related protein 6 [K03068]
  Lrp5 (121454187): low-density lipoprotein receptor-related protein 5 isoform X1 [K03068]
  Frat1 (121454457): frequently rearranged in advanced T-cell lymphomas 1 [K03069]
  Gsk3b (121461919): glycogen synthase kinase-3 beta isoform X1 [K03083; EC 2.7.11.26]
  Frat2 (121454641): frequently rearranged in advanced T-cell lymphomas 2 [K03096]
  Sos1 (121432861): son of sevenless homolog 1 isoform X1 [K03099]
  Sos2 (121452307): son of sevenless homolog 2 isoform X1 [K03099]
  Wnt1 (121441513): proto-oncogene Wnt-1 [K03209]
  Polk (121455752): DNA polymerase kappa [K03511; EC 2.7.7.7]
  Egf (121466544): pro-epidermal growth factor [K04357]
  Fgf6 (121443542): fibroblast growth factor 6 [K04358]
  121457611: fibroblast growth factor 3-like [K04358]
  Fgf5 (121460852): fibroblast growth factor 5 isoform X1 [K04358]
  Egfr (121459895): epidermal growth factor receptor isoform X1 [K04361; EC 2.7.10.1]
  Grb2 (121436142): growth factor receptor-bound protein 2 [K04364]
  121463365: growth factor receptor-bound protein 2-like [K04364]
  121435346: serine/threonine-protein kinase B-raf isoform X1 [K04365; EC 2.7.11.1]
  121463309: serine/threonine-protein kinase B-raf isoform X1 [K04365; EC 2.7.11.1]
  Raf1 (121443425): RAF proto-oncogene serine/threonine-protein kinase isoform X1 [K04366; EC 2.7.11.1]
  Map2k1 (121466018): dual specificity mitogen-activated protein kinase kinase 1 [K04368; EC 2.7.12.2]
  Map2k2 (121459389): dual specificity mitogen-activated protein kinase kinase 2 [K04369; EC 2.7.12.2]
  Mapk3 (121458143): mitogen-activated protein kinase 3 [K04371; EC 2.7.11.24]
  Mapk1 (121464725): mitogen-activated protein kinase 1 [K04371; EC 2.7.11.24]
  Myc (121461531): myc proto-oncogene protein [K04377]
  Axin2 (121436256): axin-2 isoform X1 [K04385]
  Tgfbr2 (121464335): TGF-beta receptor type-2 isoform X1 [K04388; EC 2.7.11.30]
  Gadd45a (121438388): growth arrest and DNA damage-inducible protein GADD45 alpha [K04402]
  121444490: growth arrest and DNA damage-inducible protein GADD45 gamma isoform X1 [K04402]
  121453354: growth arrest and DNA damage-inducible protein GADD45 gamma isoform X1 [K04402]
  Gadd45b (121459519): growth arrest and DNA damage-inducible protein GADD45 beta [K04402]
  Tp53 (121456449): cellular tumor antigen p53 isoform X1 [K04451]
  Akt1 (121434429): RAC-alpha serine/threonine-protein kinase [K04456; EC 2.7.11.1]
  Akt3 (121435875): RAC-gamma serine/threonine-protein kinase isoform X1 [K04456; EC 2.7.11.1]
  Akt2 (121449224): RAC-beta serine/threonine-protein kinase isoform X1 [K04456; EC 2.7.11.1]
  Tcf7l1 (121437942): transcription factor 7-like 1 isoform X1 [K04490]
  Tcf7l2 (121453859): transcription factor 7-like 2 isoform X1 [K04491]
  Lef1 (121450203): lymphoid enhancer-binding factor 1 isoform X1 [K04492]
  Smad2 (121438761): mothers against decapentaplegic homolog 2 isoform X1 [K04500]
  Smad4 (121438756): mothers against decapentaplegic homolog 4 isoform X1 [K04501]
  Ccnd1 (121454505): G1/S-specific cyclin-D1 [K04503]
  121457865: G1/S-specific cyclin-D1 [K04503]
  Tgfbr1 (121458328): TGF-beta receptor type-1 isoform X1 [K04674; EC 2.7.11.30]
  Rps6kb2 (121454174): ribosomal protein S6 kinase beta-2 isoform X1 [K04688; EC 2.7.11.1]
  Rps6kb1 (121457121): ribosomal protein S6 kinase beta-1 isoform X1 [K04688; EC 2.7.11.1]
  121442379: receptor tyrosine-protein kinase erbB-2 isoform X1 [K05083; EC 2.7.10.1]
  121456320: receptor tyrosine-protein kinase erbB-2 isoform X1 [K05083; EC 2.7.10.1]
  Fgfr2 (121457506): fibroblast growth factor receptor 2 isoform X1 [K05093; EC 2.7.10.1]
  Met (121463319): hepatocyte growth factor receptor [K05099; EC 2.7.10.1]
  121434777: hepatocyte growth factor isoform X1 [K05460]
  121459077: hepatocyte growth factor-like isoform X1 [K05460]
  121434645: LOW QUALITY PROTEIN: multidrug resistance protein 2-like [K05658; EC 7.6.2.2]
  121434724: ATP-dependent translocase ABCB1 [K05658; EC 7.6.2.2]
  121458758: multidrug resistance protein 2 isoform X1 [K05658; EC 7.6.2.2]
  121458881: ATP-dependent translocase ABCB1-like [K05658; EC 7.6.2.2]
  Cdh1 (121447012): cadherin-1 [K05689]
  121442927: catenin alpha-1 [K05691]
  Ctnna3 (121450382): catenin alpha-3 [K05691]
  121453178: catenin alpha-1 [K05691]
  Ctnna2 (121466212): catenin alpha-2 isoform X1 [K05691]
  121445583: SHC-transforming protein 1-like [K06279]
  Shc1 (121450478): SHC-transforming protein 1 isoform X1 [K06279]
  Rb1 (121459112): retinoblastoma-associated protein [K06618]
  E2f3 (121434086): transcription factor E2F3 isoform X1 [K06620]
  Cdkn1b (121441659): cyclin-dependent kinase inhibitor 1B [K06624]
  Cdkn1a (121435589): cyclin-dependent kinase inhibitor 1 [K06625]
  Ccne1 (121443216): G1/S-specific cyclin-E1 [K06626]
  Ccne2 (121451458): G1/S-specific cyclin-E2 [K06626]
  Cdh17 (121451663): cadherin-17 [K06811]
  Mtor (121441746): serine/threonine-protein kinase mTOR [K07203; EC 2.7.11.1]
  121448014: serine/threonine-protein kinase mTOR [K07203; EC 2.7.11.1]
  Kras (121466497): GTPase KRas isoform X1 [K07827]
  Nras (121437938): GTPase NRas [K07828]
  Rxra (121462656): retinoic acid receptor RXR-alpha isoform X1 [K08524]
  Rxrb (121435256): retinoic acid receptor RXR-beta isoform X1 [K08525]
  Rxrg (121455121): retinoic acid receptor RXR-gamma isoform X1 [K08526]
  Rarb (121455293): retinoic acid receptor beta isoform X1 [K08528]
  Mlh1 (121464288): DNA mismatch repair protein MLH1 [K08734]
  Csnk1a1 (121440580): casein kinase I isoform X1 [K08957; EC 2.7.11.1]
  121445287: casein kinase I isoform X1 [K08957; EC 2.7.11.1]
  E2f2 (121448904): transcription factor E2F2 isoform X1 [K09389]
  Gab1 (121455737): GRB2-associated-binding protein 1 isoform X1 [K09593]
  Jup (121442411): junction plakoglobin isoform X1 [K10056]
  Ddb2 (121437671): DNA damage-binding protein 2 [K10140]
  121437682: DNA damage-binding protein 2 [K10140]
  Muc2 (121457478): mucin-2 [K10955]
  Tert (121433658): telomerase reverse transcriptase isoform X1 [K11126; EC 2.7.7.49]
  121463282: LOW QUALITY PROTEIN: telomerase reverse transcriptase-like [K11126; EC 2.7.7.49]
  Shh (121440052): sonic hedgehog [K11988]
  Tgfb1 (121449432): transforming growth factor beta-1 proprotein [K13375]
  Tgfb2 (121435842): transforming growth factor beta-2 proprotein isoform X1 [K13376]
  Tgfb3 (121452547): transforming growth factor beta-3 proprotein isoform X1 [K13377]
  Bak1 (121435620): bcl-2 homologous antagonist/killer [K14021]
  Shc2 (121459499): SHC-transforming protein 2 [K17447]
  121445378: SHC-transforming protein 3-like [K17448]
  121453450: SHC-transforming protein 3 [K17448]
  Shc4 (121465649): SHC-transforming protein 4 isoform X1 [K17449]
  E2f1 (121460216): transcription factor E2F1 [K17454]
  121445340: fibroblast growth factor 1 [K18496]
  Fgf1 (121453630): fibroblast growth factor 1 [K18496]
  Fgf2 (121452838): fibroblast growth factor 2 [K18497]
  Cdx2 (121465064): homeobox protein CDX-2 isoform X1 [K22234]
  Reg4 (121438070): regenerating islet-derived protein 4 [K22244]
  Fgf23 (121436284): fibroblast growth factor 23 [K22428]
  Fgf21 (121453707): fibroblast growth factor 21 [K22429]
  Fgf19 (121454665): fibroblast growth factor 19 [K22603]
  121458067: fibroblast growth factor 19 [K22603]
  Smad3 (121466030): mothers against decapentaplegic homolog 3 isoform X1 [K23605]
